FAD biosynthesis in Spiroplasma alleghenense

Class: Cofactor biosynthesis. Proteins placed by automatic annotation (unreviewed entries).

Sub-pathway: FAD from FMN
Step 1 of 1: FAD synthase (EC 2.7.7.2). Genes: ribC (SALLE_v1c05820, A0A345Z3S5)
  FMN + ATP + H(+) = FAD + diphosphate [RHEA:17237]
